Pentose phosphate pathway in Empedobacter tilapiae

Class: Carbohydrate degradation. Proteins placed by automatic annotation (unreviewed entries).

Sub-pathway: D-glyceraldehyde 3-phosphate and beta-D-fructose 6-phosphate from D-ribose 5-phosphate and D-xylulose 5-phosphate (non-oxidative stage)
Step 2 of 3: transaldolase (EC 2.2.1.2). Genes: fsa (E4J94_14725, A0A4Z1AVJ4)
  D-sedoheptulose 7-phosphate + D-glyceraldehyde 3-phosphate = D-erythrose 4-phosphate + beta-D-fructose 6-phosphate [RHEA:17053]
